Fatty acid metabolism in Notiomystis cincta

Class: Lipid metabolism. Proteins placed by automatic annotation (unreviewed entries).

Member. Genes: Acot11 (NOTCIN_R04988, A0A7K6VR46)
  butanoyl-CoA + H2O = butanoate + CoA + H(+) [RHEA:40111]
Other members. Genes: Tmem189 (NOTCIN_R10861, A0A7K6VV76)
